Protoporphyrin-IX biosynthesis in Aliidiomarina sanyensis

Class: Porphyrin-containing compound metabolism. Proteins placed by automatic annotation (unreviewed entries).

Sub-pathway: 5-aminolevulinate from L-glutamyl-tRNA(Glu)
Step 1 of 2: glutamyl-tRNA reductase (EC 1.2.1.70). Genes: hemA (CWE11_08395, A0A432WER7)
  (S)-4-amino-5-oxopentanoate + tRNA(Glu) + NADP(+) = L-glutamyl-tRNA(Glu) + NADPH + H(+) [RHEA:12344]
Step 2 of 2: glutamate-1-semialdehyde 2,1-aminomutase (EC 5.4.3.8). Genes: hemL (CWE11_09355, A0A432WCE7)
  (S)-4-amino-5-oxopentanoate = 5-aminolevulinate [RHEA:14265]

Sub-pathway: coproporphyrinogen-III from 5-aminolevulinate
Step 1 of 4: porphobilinogen synthase (EC 4.2.1.24). Genes: CWE11_05565 (A0A432WKH3)
  2 5-aminolevulinate = porphobilinogen + 2 H2O + H(+) [RHEA:24064]
Step 2 of 4: hydroxymethylbilane synthase (EC 2.5.1.61). Genes: hemC (CWE11_07725, A0A432WFV0)
  4 porphobilinogen + H2O = hydroxymethylbilane + 4 NH4(+) [RHEA:13185]
Step 4 of 4: uroporphyrinogen decarboxylase (EC 4.1.1.37). Genes: hemE (CWE11_05345, A0A432WK61)
  uroporphyrinogen III + 4 H(+) = coproporphyrinogen III + 4 CO2 [RHEA:19865]

Sub-pathway: protoporphyrinogen-IX from coproporphyrinogen-III (AdoMet route)
Step 1 of 1: coproporphyrinogen dehydrogenase (EC 1.3.98.3). Genes: hemN (CWE11_03240, A0A432WQ74)
  coproporphyrinogen III + 2 S-adenosyl-L-methionine = protoporphyrinogen IX + 2 5'-deoxyadenosine + 2 L-methionine + 2 CO2 [RHEA:15425]

Sub-pathway: protoporphyrinogen-IX from coproporphyrinogen-III (O2 route)
Step 1 of 1: coproporphyrinogen oxidase (EC 1.3.3.3). Genes: hemF (CWE11_03695, A0A432WQ10)
  coproporphyrinogen III + O2 + 2 H(+) = protoporphyrinogen IX + 2 CO2 + 2 H2O [RHEA:18257]

Sub-pathway: protoporphyrin-IX from protoporphyrinogen-IX
Step 1 of 1. Genes: CWE11_09365 (A0A432WCI6), CWE11_05835 (A0A432WKM3)
  protoporphyrinogen IX + 3 A = protoporphyrin IX + 3 AH2 [RHEA:62000]
